One subsystem of Path2Models BMID000000141114, a genome-scale metabolic model of Cyanothece sp. (strain PCC 7424): 5 reactions and 5 genes.
The model assigns no subsystems; reactions are grouped by the KEGG pathway of their KEGG reaction, so a group may be only a fragment of its pathway. Arrows are two-way because the pipeline did not curate directions.

1. farnesyl-diphosphate:farnesyl-diphosphate farnesyltransferase, EC 2.5.1.-, 2.5.1.103, 2.5.1.21, 2.5.1.96
   2 Farnesyl diphosphate ⇌ diphosphate(3-) + presqualene diphosphate  (intracellular)
   Genes: PCC7424_1894 or MetaCyc_GJP7_1168_MONOMER or MetaCyc_GJP7_1916_MONOMER

2. presqualene-diphosphate diphosphate-lyase (reducing, squalene-forming), EC 1.3.1.-, 1.3.1.96, 2.5.1.21
   H(+) + presqualene diphosphate + NADPH ⇌ diphosphate(3-) + squalene + NADP(+)  (intracellular)
   Genes: PCC7424_1894 or MetaCyc_GJP7_1168_MONOMER or MetaCyc_GJP7_1916_MONOMER

3. squalene mutase (cyclizing), EC 5.4.99.17
   squalene ⇌ hop-22(29)-ene  (intracellular)
   Genes: PCC7424_3320

4. squalene mutase (cyclizing), EC 4.2.1.129, 5.4.99.17
   H2O + squalene ⇌ hopan-22-ol  (intracellular)
   Genes: PCC7424_3320

5. (S)-squalene-2,3-epoxide hydro-lyase (dammarenediol-II forming), EC 4.2.1.125
   (S)-2,3-epoxysqualene + H2O ⇌ dammarenediol-II  (intracellular)
   Genes: MetaCyc_GJP7_3360_MONOMER

Genes: PCC7424_1894, MetaCyc_GJP7_1168_MONOMER, MetaCyc_GJP7_1916_MONOMER, PCC7424_3320, MetaCyc_GJP7_3360_MONOMER

Subsystem: Sesquiterpenoid and triterpenoid biosynthesis